L-kynurenine degradation in Myxococcus llanfairpwllgwyngyllgogerychwyrndrobwllllantysiliogogogochensis

Class: Amino-acid degradation. Proteins placed by automatic annotation (unreviewed entries).

Sub-pathway: L-alanine and anthranilate from L-kynurenine
Step 1 of 1: kynureninase (EC 3.7.1.3). Genes: kynU (FJV41_25385, A0A540WVW2)
  3-hydroxy-L-kynurenine + H2O = 3-hydroxyanthranilate + L-alanine + H(+) [RHEA:25143]
  L-kynurenine + H2O = anthranilate + L-alanine + H(+) [RHEA:16813]
